Spermidine biosynthesis in Natrialba hulunbeirensis JCM 10989

Class: Amine and polyamine biosynthesis. Proteins placed by automatic annotation (unreviewed entries).

Sub-pathway: spermidine from putrescine
Step 1 of 1: spermidine synthase (EC 2.5.1.16). Genes: speE (C483_05603, M0A504)
  S-adenosyl 3-(methylsulfanyl)propylamine + putrescine = S-methyl-5'-thioadenosine + spermidine + H(+) [RHEA:12721]
